Nucleotides and nucleic acids in Bacillus campisalis SA2 6
Subsystem of EMBL GEMs Bacillus campisalis SA2 6, a genome-scale metabolic model of Bacillus campisalis SA2 6. It holds 13 reactions and 8 genes.
The model file names no subsystems; reactions are grouped by the subsystem or pathway that their identifiers have in BiGG, VMH, KEGG or MetaCyc, so a group may be only a fragment of its pathway.

1. 3  nucleotidase  3  AMP (3NUCLE1), EC 3.1.3.6
   H2O + 3'-AMP → Adenosine + Phosphate  (cytosol)
   Genes: WP_046523333.1

2. 3  nucleotidase  3  UMP (3NUCLE2), EC 3.1.3.6
   H2O + 3'-UMP → Phosphate + Uridine  (cytosol)
   Genes: WP_046523333.1

3. 3  nucleotidase  3  cMP (3NUCLE3), EC 3.1.3.6
   H2O + 3'-cmp → Cytidine + Phosphate  (cytosol)
   Genes: WP_046523333.1

4. 3  nucleotidase  guanosine 3  phosphate (3NUCLE4), EC 3.1.3.6
   H2O + 3'-GMP → Guanosine + Phosphate  (cytosol)
   Genes: WP_046523333.1

5. Deoxycytidine kinase (ADADir), EC 2.7.1.145, 2.7.1.213, 2.7.1.74
   ATP + Deoxycytidine → ADP + DCMP + H+  (cytosol)
   Genes: WP_046525687.1

6. Deoxyinosine kinase (DINSK)
   ATP + Deoxyinosine → ADP + DIMP  (cytosol)
   Genes: WP_046525686.1

7. NAD kinase  GTP (NADK1), EC 2.7.1.23
   GTP + NAD+ → GDP + H+ + NADP+  (cytosol)
   Genes: WP_046524864.1

8. NAD kinase  dATP (NADK2), EC 2.7.1.23
   DATP + NAD+ → DADP + H+ + NADP+  (cytosol)
   Genes: WP_046524864.1

9. NAD kinase  dGTP (NADK3), EC 2.7.1.23
   DGTP + NAD+ → DGDP + H+ + NADP+  (cytosol)
   Genes: WP_046524864.1

10. NAD kinase  dCTP (NADK4), EC 2.7.1.23
   DCTP + NAD+ → DCDP + H+ + NADP+  (cytosol)
   Genes: WP_046524864.1

11. NAD kinase  dTTP (NADK5), EC 2.7.1.23
   DTTP + NAD+ → DTDP + H+ + NADP+  (cytosol)
   Genes: WP_046524864.1

12. Phosphoribosylformylglycinamidine synthase (PRFGS_1), EC 6.3.5.3
   ATP + N2-Formyl-N1-(5-phospho-D-ribosyl)glycinamide + L-Glutamine + H2O → ADP + 2-(Formamido)-N1-(5-phospho-D-ribosyl)acetamidine + L-Glutamate + 2 H+ + Phosphate  (cytosol)
   Genes: WP_046526050.1 and WP_046526051.1 and WP_046526052.1

13. Phosphoribosylaminoimidazole synthetase (PRAIS_1), EC 6.3.3.1
   ATP + 2-(Formamido)-N1-(5-phospho-D-ribosyl)acetamidine → ADP + 5-amino-1-(5-phospho-D-ribosyl)imidazole + H+ + Phosphate  (cytosol)
   Genes: WP_046526048.1

Genes: WP_046523333.1, WP_046525687.1, WP_046525686.1, WP_046524864.1, WP_046526048.1, WP_046526050.1, WP_046526051.1, WP_046526052.1